# Fatty acid degradation - Limosilactobacillus vaginalis
KEGG pathway lva00071
Organism: Limosilactobacillus vaginalis (Prokaryotes > Bacteria > Bacilli > Limosilactobacillus)
Genes are placed on KEGG's reference pathway by orthology. The organism may not use every step.
Class: Metabolism > Lipid metabolism

[Reactions]
  (S)-3-Hydroxyhexadecanoyl-CoA <=> 3-Oxopalmitoyl-CoA. (S)-3-Hydroxyhexadecanoyl-CoA + NAD+ <=> 3-Oxopalmitoyl-CoA + NADH + H+ (R04737, EC 1.1.1.35). Catalysed by 3-hydroxyacyl-CoA dehydrogenase: LV515_07955.
  (S)-3-Hydroxytetradecanoyl-CoA <=> 3-Oxotetradecanoyl-CoA. (S)-3-Hydroxytetradecanoyl-CoA + NAD+ <=> 3-Oxotetradecanoyl-CoA + NADH (R04739, EC 1.1.1.35). Catalysed by 3-hydroxyacyl-CoA dehydrogenase: LV515_07955.
  (S)-3-Hydroxydodecanoyl-CoA <=> 3-Oxododecanoyl-CoA. (S)-3-Hydroxydodecanoyl-CoA + NAD+ <=> 3-Oxododecanoyl-CoA + NADH + H+ (R04741, EC 1.1.1.35). Catalysed by 3-hydroxyacyl-CoA dehydrogenase: LV515_07955.
  (S)-Hydroxydecanoyl-CoA <=> 3-Oxodecanoyl-CoA. (S)-Hydroxydecanoyl-CoA + NAD+ <=> 3-Oxodecanoyl-CoA + NADH + H+ (R04743, EC 1.1.1.35). Catalysed by 3-hydroxyacyl-CoA dehydrogenase: LV515_07955.
  (S)-3-Hydroxyoctanoyl-CoA <=> 3-Oxooctanoyl-CoA. (S)-3-Hydroxyoctanoyl-CoA + NAD+ <=> 3-Oxooctanoyl-CoA + NADH + H+ (R04745, EC 1.1.1.35). Catalysed by 3-hydroxyacyl-CoA dehydrogenase: LV515_07955.
  (S)-Hydroxyhexanoyl-CoA <=> 3-Oxohexanoyl-CoA. (S)-Hydroxyhexanoyl-CoA + NAD+ <=> 3-Oxohexanoyl-CoA + NADH + H+ (R04748, EC 1.1.1.35). Catalysed by 3-hydroxyacyl-CoA dehydrogenase: LV515_07955.
  3-Oxohexanoyl-CoA <=> Butanoyl-CoA + Acetyl-CoA. Acetyl-CoA + Butanoyl-CoA <=> CoA + 3-Oxohexanoyl-CoA (R01177, EC 2.3.1.9). Catalysed by acetyl-CoA C-acetyltransferase: LV515_09105.
  (S)-3-Hydroxybutanoyl-CoA <=> Acetoacetyl-CoA. (S)-3-Hydroxybutanoyl-CoA + NAD+ <=> Acetoacetyl-CoA + NADH + H+ (R01975, EC 1.1.1.35). Catalysed by 3-hydroxyacyl-CoA dehydrogenase: LV515_07955.
  Acetoacetyl-CoA <=> Acetyl-CoA. 2 Acetyl-CoA <=> CoA + Acetoacetyl-CoA (R00238, EC 2.3.1.9). Catalysed by acetyl-CoA C-acetyltransferase: LV515_09105.
  Primary alcohol <=> Aldehyde. Primary alcohol + NAD+ <=> Aldehyde + NADH + H+ (R00623, EC 1.1.1.1). Catalysed by acetaldehyde dehydrogenase / alcohol dehydrogenase: adhE (LV515_01640); alcohol dehydrogenase, propanol-preferring: adhP (LV515_05155), adhP (LV515_07670), LV515_07900.
